Organism: Rhizobacter koreensis. Proteins placed by automatic annotation (unreviewed entries).

Sub-pathway: L-glutamate 5-semialdehyde from L-glutamate
Step 1 of 2: glutamate 5-kinase (EC 2.7.2.11). Genes: proB (HQN59_07865, A0A7Y6NM22)
  L-glutamate + ATP = L-glutamyl 5-phosphate + ADP [RHEA:14877]
Step 2 of 2: glutamate-5-semialdehyde dehydrogenase (EC 1.2.1.41). Genes: proA (HQN59_02380, A0A7Y6NK03)
  L-glutamate 5-semialdehyde + phosphate + NADP(+) = L-glutamyl 5-phosphate + NADPH + H(+) [RHEA:19541]

Sub-pathway: L-proline from L-glutamate 5-semialdehyde
Step 1 of 1: pyrroline-5-carboxylate reductase (EC 1.5.1.2). Genes: proC (HQN59_00995, A0A7Y6NJJ5)
  L-proline + NADP(+) = (S)-1-pyrroline-5-carboxylate + NADPH + 2 H(+) [RHEA:14109]
  L-proline + NAD(+) = (S)-1-pyrroline-5-carboxylate + NADH + 2 H(+) [RHEA:14105]

Pathway: L-proline biosynthesis (amino-acid biosynthesis) in Rhizobacter koreensis.
